DUMP biosynthesis in Caballeronia pedi

Class: Pyrimidine metabolism. Proteins placed by automatic annotation (unreviewed entries).

Sub-pathway: dUMP from dCTP (dUTP route)
Step 1 of 2: dCTP deaminase (EC 3.5.4.13). Genes: dcd (AWB80_00528, A0A157ZAD5)
  dCTP + H2O + H(+) = dUTP + NH4(+) [RHEA:22680]
Step 2 of 2: dUTP diphosphatase (EC 3.6.1.23). Genes: dut (AWB80_00442, A0A157Z8E1)
  dUTP + H2O = dUMP + diphosphate + H(+) [RHEA:10248]
